One subsystem of EMBL GEMs Nitrincola nitratireducens AK23, a genome-scale metabolic model of Nitrincola nitratireducens AK23: 16 reactions and 20 genes.
The model file names no subsystems; reactions are grouped by the subsystem or pathway that their identifiers have in BiGG, VMH, KEGG or MetaCyc, so a group may be only a fragment of its pathway.

- Allantoate + H2O <=> (-)-Ureidoglycolate + Urea in the cytosol. Allantoate amidinohydrolase  reversible (EC 3.5.3.4), encoded by WP_036507842.1.
- H2O + N-Formyl-L-glutamate => Formate + L-Glutamate + 2 H+ in the cytosol. N-Formyl-L-glutamate amidohydrolase (EC 3.5.1.68), encoded by WP_089503605.1.
- L-Glutamate + 3-(Imidazol-4-yl)-2-oxopropyl phosphate => 2-Oxoglutarate + L-Histidinol phosphate in the cytosol. Histidinol-phosphate transaminase (EC 2.6.1.9), encoded by WP_036509836.1.
- H2O + L-Histidinol phosphate => L-Histidinol + Phosphate in the cytosol. Histidinol-phosphatase (EC 3.1.3.15), encoded by WP_036513410.1.
- H2O + L-Histidinol + 2 NAD+ => 3 H+ + L-Histidine + 2 NADH in the cytosol. Histidinol dehydrogenase (EC 1.1.1.23), encoded by WP_036506389.1.
- L-Histidine => Ammonium + Urocanate in the cytosol. Histidase r (EC 4.3.1.3), encoded by WP_036509953.1.
- H2O + Urocanate => 4-Imidazolone-5-propanoate in the cytosol. Urocanase (EC 4.2.1.49), no gene assigned.
- H2O + 4-Imidazolone-5-propanoate => H+ + N-Formimidoyl-L-glutamate in the cytosol. Imidazolonepropionase (EC 3.5.2.7), encoded by WP_036509948.1.
- H+ + H2O + N-Formimidoyl-L-glutamate => L-Glutamate + Formamide in the cytosol. Formimidoylglutamase (EC 3.5.3.8), encoded by WP_036509951.1.
- ATP + Alpha-D-Ribose 5-phosphate <=> AMP + H+ + 5-Phospho-alpha-D-ribose 1-diphosphate in the cytosol. Phosphoribosylpyrophosphate synthetase (EC 2.7.6.1), encoded by WP_036511329.1 or WP_089503636.1.
- ATP + 5-Phospho-alpha-D-ribose 1-diphosphate => Diphosphate + 1-(5-Phosphoribosyl)-ATP in the cytosol. ATP phosphoribosyltransferase (EC 2.4.2.17), encoded by WP_036506386.1.
- H2O + 1-(5-Phosphoribosyl)-ATP => H+ + Diphosphate + 1-(5-Phosphoribosyl)-AMP in the cytosol. Phosphoribosyl-ATP pyrophosphatase (EC 3.6.1.31), encoded by WP_036506253.1 or WP_036513348.1.
- H2O + 1-(5-Phosphoribosyl)-AMP => 1-(5-Phosphoribosyl)-5-[(5-phosphoribosylamino)methylideneamino]imidazole-4-carboxamide in the cytosol. Phosphoribosyl-AMP cyclohydrolase (EC 3.5.4.19), encoded by WP_036506253.1 or WP_036513345.1.
- 1-(5-Phosphoribosyl)-5-[(5-phosphoribosylamino)methylideneamino]imidazole-4-carboxamide <=> 5-[(5-phospho-1-deoxyribulos-1-ylamino)methylideneamino]-1-(5-phosphoribosyl)imidazole-4-carboxamide in the cytosol. 1-(5-phosphoribosyl)-5-[(5-phosphoribosylamino)methylideneamino)imidazole-4-carboxamide isomerase (EC 5.3.1.16), encoded by WP_036514392.1.
- L-Glutamine + 5-[(5-phospho-1-deoxyribulos-1-ylamino)methylideneamino]-1-(5-phosphoribosyl)imidazole-4-carboxamide => 5-Amino-1-(5-Phospho-D-ribosyl)imidazole-4-carboxamide + D-erythro-1-(Imidazol-4-yl)glycerol 3-phosphate + L-Glutamate + H+ in the cytosol. Imidazole-glycerol-3-phosphate synthase (EC 4.1.3.-), encoded by WP_036513263.1 or (WP_036513263.1 and WP_036513267.1) or (WP_036514391.1 and WP_036514393.1).
- D-erythro-1-(Imidazol-4-yl)glycerol 3-phosphate => H2O + 3-(Imidazol-4-yl)-2-oxopropyl phosphate in the cytosol. Imidazoleglycerol-phosphate dehydratase (EC 4.2.1.19), encoded by WP_036514390.1.

Genes: WP_036507842.1, WP_036506386.1, WP_036509951.1, WP_036509953.1, WP_036506389.1, WP_036513410.1, WP_036509836.1, WP_036513263.1, WP_036513267.1, WP_036514391.1, WP_036514393.1, WP_036514390.1, WP_036509948.1, WP_089503605.1, WP_036506253.1, WP_036513345.1, WP_036513348.1, WP_036514392.1, WP_036511329.1, WP_089503636.1

Subsystem: Histidine metabolism